Pathway: Pentose phosphate pathway - Octadecabacter arcticus
KEGG pathway oar00030
Organism: Octadecabacter arcticus (Prokaryotes > Bacteria > Alphaproteobacteria > Octadecabacter)
Genes are placed on KEGG's reference pathway by orthology. The organism may not use every step.
Class: Metabolism > Carbohydrate metabolism

The pentose phosphate pathway is a process of glucose turnover that produces NADPH as reducing equivalents and pentoses as essential parts of nucleotides. There are two different phases in the pathway. One is irreversible oxidative phase in which glucose-6P is converted to ribulose-5P by oxidative decarboxylation, and NADPH is generated. The other is reversible non-oxidative phase in which phosphorylated sugars are interconverted to generate xylulose-5P, ribulose-5P, and ribose-5P. Phosphoribosyl pyrophosphate (PRPP) formed from ribose-5P is an activated compound used in the biosynthesis of histidine and purine/pyrimidine nucleotides. This pathway map also shows the Entner-Doudoroff pathway where 6-P-gluconate is dehydrated and then cleaved into pyruvate and glyceraldehyde-3P.

Pentose phosphate pathway (Pentose phosphate cycle) (module M00004, complete in this genome):
Step 1: beta-D-Glucose 6-phosphate => D-Glucono-1,5-lactone 6-phosphate. beta-D-Glucose 6-phosphate + NADP+ <=> D-Glucono-1,5-lactone 6-phosphate + NADPH + H+ (R02736, EC 1.1.1.363, 1.1.1.49). Catalysed by glucose-6-phosphate 1-dehydrogenase: zwf (OA238_c22050). Alternatively: beta-D-Glucose 6-phosphate + NAD+ <=> D-Glucono-1,5-lactone 6-phosphate + NADH + H+ (R10907, EC 1.1.1.363). Catalysed by glucose-6-phosphate 1-dehydrogenase: zwf.
Step 2: D-Glucono-1,5-lactone 6-phosphate => 6-Phospho-D-gluconate. D-Glucono-1,5-lactone 6-phosphate + H2O <=> 6-Phospho-D-gluconate (R02035, EC 3.1.1.31). Catalysed by 6-phosphogluconolactonase: pgl (OA238_c22040).
Step 3: 6-Phospho-D-gluconate => D-Ribulose 5-phosphate. 6-Phospho-D-gluconate + NADP+ <=> D-Ribulose 5-phosphate + CO2 + NADPH + H+ (R01528, EC 1.1.1.44). Catalysed by 6-phosphogluconate dehydrogenase: OA238_c33370. Alternatively: 6-Phospho-D-gluconate + NAD+ <=> D-Ribulose 5-phosphate + CO2 + NADH + H+ (R10221, EC 1.1.1.343). Catalysed by 6-phosphogluconate dehydrogenase: OA238_c33370.
Step 4: D-Ribulose 5-phosphate <=> D-Xylulose 5-phosphate (R01529, EC 5.1.3.1). Catalysed by ribulose-phosphate 3-epimerase: cfxE (OA238_c34980).
Step 5: From the product of step 3: D-Ribulose 5-phosphate <=> D-Ribose 5-phosphate. D-Ribose 5-phosphate <=> D-Ribulose 5-phosphate (R01056, EC 5.3.1.6). Catalysed by ribose 5-phosphate isomerase A: rpiA (OA238_c07240).
Step 6: D-Ribose 5-phosphate + D-Xylulose 5-phosphate <=> Sedoheptulose 7-phosphate + D-Glyceraldehyde 3-phosphate. Sedoheptulose 7-phosphate + D-Glyceraldehyde 3-phosphate <=> D-Ribose 5-phosphate + D-Xylulose 5-phosphate (R01641, EC 2.2.1.1). Catalysed by transketolase: tktA (OA238_c11860).
Step 7: Sedoheptulose 7-phosphate + D-Glyceraldehyde 3-phosphate <=> D-Erythrose 4-phosphate + D-Fructose 6-phosphate (R08575, EC 2.2.1.2). Catalysed by transaldolase: OA238_c32130.
Step 8: D-Erythrose 4-phosphate + D-Xylulose 5-phosphate <=> D-Fructose 6-phosphate + D-Glyceraldehyde 3-phosphate. D-Fructose 6-phosphate + D-Glyceraldehyde 3-phosphate <=> D-Erythrose 4-phosphate + D-Xylulose 5-phosphate (R01067, EC 2.2.1.1). Catalysed by transketolase: tktA.
Step 9: D-Fructose 6-phosphate <=> alpha-D-Glucose 6-phosphate. alpha-D-Glucose 6-phosphate <=> D-Fructose 6-phosphate (R13199, EC 5.3.1.9). Catalysed by glucose-6-phosphate isomerase: pgi (OA238_c22030).
Step 10: alpha-D-Glucose 6-phosphate <=> beta-D-Glucose 6-phosphate (R02739, EC 5.3.1.9). Catalysed by glucose-6-phosphate isomerase: pgi.

Entner-Doudoroff pathway, glucose-6P => glyceraldehyde-3P + pyruvate (module M00008, complete in this genome):
Step 1: beta-D-Glucose 6-phosphate => D-Glucono-1,5-lactone 6-phosphate. Reaction R02736 (zwf), as in step 1 of module M00004.
Step 2: D-Glucono-1,5-lactone 6-phosphate => 6-Phospho-D-gluconate. Reaction R02035 (pgl), as in step 2 of module M00004.
Step 3: 6-Phospho-D-gluconate => 2-Dehydro-3-deoxy-6-phospho-D-gluconate. 6-Phospho-D-gluconate <=> 2-Dehydro-3-deoxy-6-phospho-D-gluconate + H2O (R02036, EC 4.2.1.12). Catalysed by phosphogluconate dehydratase: edd (OA238_c23120).
Step 4: 2-Dehydro-3-deoxy-6-phospho-D-gluconate <=> D-Glyceraldehyde 3-phosphate + Pyruvate (R05605, EC 4.1.2.14). Catalysed by 2-dehydro-3-deoxyphosphogluconate aldolase / (4S)-4-hydroxy-2-oxoglutarate aldolase: eda (OA238_c23130).

Further reactions:
  D-Fructose 1,6-bisphosphate <=> D-Glyceraldehyde 3-phosphate. D-Fructose 1,6-bisphosphate <=> Glycerone phosphate + D-Glyceraldehyde 3-phosphate (R01068, EC 4.1.2.13). Catalysed by fructose-bisphosphate aldolase, class I: fda (OA238_c11070); fructose-bisphosphate aldolase, class II: OA238_c00440, OA238_c34910, OA238_c42180, OA238_c43190.
  D-Ribose 5-phosphate <=> 5-Phospho-alpha-D-ribose 1-diphosphate. ATP + D-Ribose 5-phosphate <=> AMP + 5-Phospho-alpha-D-ribose 1-diphosphate (R01049, EC 2.7.6.1). Catalysed by ribose-phosphate pyrophosphokinase: prs (OA238_c32520).
  D-Fructose 1,6-bisphosphate => D-Fructose 6-phosphate. D-Fructose 1,6-bisphosphate + H2O <=> D-Fructose 6-phosphate + Orthophosphate (R00762, EC 3.1.3.11). Catalysed by fructose-1,6-bisphosphatase I / sedoheptulose-1,7-bisphosphatase: fbp3 (OA238_c43200); fructose-1,6-bisphosphatase I: fbp1 (OA238_c00430), fbp2 (OA238_c42190); fructose-1,6-bisphosphatase II / sedoheptulose-1,7-bisphosphatase: glpX (OA238_c05650).
  alpha-D-Glucose 6-phosphate <=> beta-D-Fructose 6-phosphate (R02740, EC 5.3.1.9). Catalysed by glucose-6-phosphate isomerase: pgi.
  D-Glycerate => 2-Phospho-D-glycerate. D-Glycerate + ATP <=> 2-Phospho-D-glycerate + ADP (R08572, EC 2.7.1.165). Catalysed by glycerate 2-kinase: OA238_160p1060, OA238_c30810.
  D-Ribose <=> D-Ribose 5-phosphate. ATP + D-Ribose <=> ADP + D-Ribose 5-phosphate (R01051, EC 2.7.1.15). Catalysed by ribokinase: OA238_c44370.
  alpha-D-Ribose 1-phosphate <=> D-Ribose 5-phosphate (R01057, EC 5.4.2.2, 5.4.2.7). Catalysed by phosphoglucomutase: pgm (OA238_c34200); phosphopentomutase: deoB (OA238_c33180).
  2-Deoxy-D-ribose 1-phosphate <=> 2-Deoxy-D-ribose 5-phosphate (R02749, EC 5.4.2.7). Catalysed by phosphopentomutase: deoB.
  2-Deoxy-D-ribose 5-phosphate <=> D-Glyceraldehyde 3-phosphate. 2-Deoxy-D-ribose 5-phosphate <=> D-Glyceraldehyde 3-phosphate + Acetaldehyde (R01066, EC 4.1.2.4). Catalysed by deoxyribose-phosphate aldolase: deoC (OA238_c35000).
  Deoxyribose <=> 2-Deoxy-D-ribose 5-phosphate. 2-Deoxy-D-ribose 5-phosphate + ADP <=> Deoxyribose + ATP (R02750, EC 2.7.1.15). Catalysed by ribokinase: OA238_c44370.
  D-Ribose 1,5-bisphosphate => 5-Phospho-alpha-D-ribose 1-diphosphate. D-Ribose 1,5-bisphosphate + ATP <=> 5-Phospho-alpha-D-ribose 1-diphosphate + ADP (R06836, EC 2.7.4.23). Catalysed by ribose 1,5-bisphosphokinase: phnN (OA238_c39250).

Compounds on the reference map, across all species:
Pyruvate; D-Glucose; D-Fructose 6-phosphate; D-Ribose 5-phosphate; D-Glyceraldehyde 3-phosphate; 5-Phospho-alpha-D-ribose 1-diphosphate; D-Ribose; 3-Phospho-D-glycerate; D-Glucono-1,5-lactone; D-Ribulose 5-phosphate; 2-Dehydro-3-deoxy-D-gluconate; beta-D-Glucose; D-Xylulose 5-phosphate; D-Gluconic acid; D-Glycerate; D-Erythrose 4-phosphate; 6-Phospho-D-gluconate; D-Fructose 1,6-bisphosphate; D-Glyceraldehyde; alpha-D-Ribose 1-phosphate; 2-Phospho-D-glycerate; alpha-D-Glucose 6-phosphate; 2-Deoxy-D-ribose 1-phosphate; 2-Deoxy-D-ribose 5-phosphate; D-Ribose 1,5-bisphosphate; beta-D-Glucose 6-phosphate; D-Ribulose 1,5-bisphosphate; 6-Phospho-2-dehydro-D-gluconate; D-Glucono-1,5-lactone 6-phosphate; Deoxyribose; Sedoheptulose; 2-Amino-2-deoxy-D-gluconate; 2-Dehydro-3-deoxy-6-phospho-D-gluconate; Sedoheptulose 7-phosphate; D-arabino-Hex-3-ulose 6-phosphate; 2-Keto-D-gluconic acid; D-Glucosaminate-6-phosphate

Modules complete in this genome:
  Pentose phosphate pathway (Pentose phosphate cycle) (M00004)
  PRPP biosynthesis, ribose-5P => PRPP (M00005)
  Pentose phosphate pathway, oxidative phase, glucose-6P => ribulose-5P (M00006)
  Pentose phosphate pathway, non-oxidative phase, fructose-6P => ribose-5P (M00007)
  Entner-Doudoroff pathway, glucose-6P => glyceraldehyde-3P + pyruvate (M00008)

Related pathways:
  Glycolysis / Gluconeogenesis; Pentose and glucuronate interconversions; Galactose metabolism; Purine metabolism; Pyrimidine metabolism; Histidine metabolism; Glyoxylate and dicarboxylate metabolism; Vitamin B6 metabolism
